Clusters of the STRING functional association network
Organism: Trichodesmium erythraeum
Each line gives the genes, then the name.

Tery_1423 (Nucleoside phosphorylase-like); Tery_1424 (Hypothetical protein); Tery_1425 (TIGRFAM: transposase, IS605 OrfB family); Tery_1426 (Nucleoside phosphorylase-like); Tery_1427 (KEGG: sco:SCO2602 hypothetical protein); Tery_1429 (Conserved hypothetical protein); Tery_1430 (PFAM: ATPase associated with various cellular activities, AAA_5); Tery_1431 (Hypothetical protein); Tery_1727 (PFAM: protein of unknown function DUF323); Tery_1729 (Conserved hypothetical protein); Tery_1731 (PFAM: protein of unknown function DUF323); Tery_1732 (ATPase-like protein); Tery_1734 (KEGG: mba:Mbar_A2860 hypothetical protein); Tery_1735 (Hypothetical protein); Tery_2059 (Hypothetical protein); Tery_2060 (ATPase-like protein); Tery_2061 (KEGG: gvi:glr0185 hypothetical protein); Tery_2074 (PFAM: ATPase associated with various cellular activities, AAA_5); Tery_2075 (Hypothetical protein); Tery_2076 (PFAM: protein of unknown function DUF900, hydrolase-like); Tery_2133 (ATPase-like protein); Tery_2228 (PFAM: protein of unknown function DUF323); Tery_2229 (PFAM: ATPase associated with various cellular activities, AAA_5); Tery_2230 (Hypothetical protein); Tery_2231 (Hypothetical protein); Tery_2232 (Hypothetical protein); Tery_2233 (Hypothetical protein); Tery_2234 (Hypothetical protein); Tery_2235 (Hypothetical protein); Tery_2236 (KEGG: mba:Mbar_A2597 hypothetical protein); Tery_2237 (Hypothetical protein); Tery_2765 (PFAM: TPR repeat); Tery_2766 (Conserved hypothetical protein); Tery_2767 (PFAM: AAA ATPase, central region ATPase associated with various cellul); Tery_3716 (Hypothetical protein); Tery_3717 (ATPase-like protein); Tery_3718 (Conserved hypothetical protein); Tery_3719 (PFAM: protein of unknown function DUF323); Tery_3735 (PFAM: NUDIX hydrolase); Tery_4307 (PFAM: ATPase associated with various cellular activities, AAA_5); Tery_4308 (Hypothetical protein) -> Mixed, incl. ATPase, dynein-related, AAA domain, and ATPase, AAA-type, core
Tery_1423 (Nucleoside phosphorylase-like); Tery_1424 (Hypothetical protein); Tery_1425 (TIGRFAM: transposase, IS605 OrfB family); Tery_1426 (Nucleoside phosphorylase-like); Tery_1427 (KEGG: sco:SCO2602 hypothetical protein); Tery_1429 (Conserved hypothetical protein); Tery_1430 (PFAM: ATPase associated with various cellular activities, AAA_5); Tery_1431 (Hypothetical protein); Tery_1727 (PFAM: protein of unknown function DUF323); Tery_1729 (Conserved hypothetical protein); Tery_1731 (PFAM: protein of unknown function DUF323); Tery_1732 (ATPase-like protein); Tery_1734 (KEGG: mba:Mbar_A2860 hypothetical protein); Tery_1735 (Hypothetical protein); Tery_2059 (Hypothetical protein); Tery_2060 (ATPase-like protein); Tery_2061 (KEGG: gvi:glr0185 hypothetical protein); Tery_2074 (PFAM: ATPase associated with various cellular activities, AAA_5); Tery_2075 (Hypothetical protein); Tery_2076 (PFAM: protein of unknown function DUF900, hydrolase-like); Tery_2133 (ATPase-like protein); Tery_2765 (PFAM: TPR repeat); Tery_2766 (Conserved hypothetical protein); Tery_2767 (PFAM: AAA ATPase, central region ATPase associated with various cellul); Tery_3716 (Hypothetical protein); Tery_3717 (ATPase-like protein); Tery_3718 (Conserved hypothetical protein); Tery_3719 (PFAM: protein of unknown function DUF323); Tery_3735 (PFAM: NUDIX hydrolase); Tery_4307 (PFAM: ATPase associated with various cellular activities, AAA_5); Tery_4308 (Hypothetical protein) -> Mixed, incl. ATPase, dynein-related, AAA domain, and Nucleoside catabolic process
Tery_1423 (Nucleoside phosphorylase-like); Tery_1424 (Hypothetical protein); Tery_1425 (TIGRFAM: transposase, IS605 OrfB family); Tery_1426 (Nucleoside phosphorylase-like); Tery_1427 (KEGG: sco:SCO2602 hypothetical protein); Tery_1429 (Conserved hypothetical protein); Tery_1430 (PFAM: ATPase associated with various cellular activities, AAA_5); Tery_1431 (Hypothetical protein); Tery_2059 (Hypothetical protein); Tery_2060 (ATPase-like protein); Tery_2061 (KEGG: gvi:glr0185 hypothetical protein); Tery_2133 (ATPase-like protein); Tery_2765 (PFAM: TPR repeat); Tery_2766 (Conserved hypothetical protein); Tery_2767 (PFAM: AAA ATPase, central region ATPase associated with various cellul); Tery_3716 (Hypothetical protein); Tery_3717 (ATPase-like protein); Tery_3718 (Conserved hypothetical protein); Tery_3719 (PFAM: protein of unknown function DUF323); Tery_4307 (PFAM: ATPase associated with various cellular activities, AAA_5); Tery_4308 (Hypothetical protein) -> Mixed, incl. Nucleoside catabolic process, and ATPase, dynein-related, AAA domain
Tery_2059 (Hypothetical protein); Tery_2060 (ATPase-like protein); Tery_2061 (KEGG: gvi:glr0185 hypothetical protein); Tery_2133 (ATPase-like protein); Tery_2765 (PFAM: TPR repeat); Tery_2766 (Conserved hypothetical protein); Tery_2767 (PFAM: AAA ATPase, central region ATPase associated with various cellul); Tery_3716 (Hypothetical protein); Tery_3717 (ATPase-like protein); Tery_3718 (Conserved hypothetical protein); Tery_3719 (PFAM: protein of unknown function DUF323); Tery_4307 (PFAM: ATPase associated with various cellular activities, AAA_5); Tery_4308 (Hypothetical protein) -> Mixed, incl. Inactive STAND domain, and ATPase, dynein-related, AAA domain
Tery_2133 (ATPase-like protein); Tery_2765 (PFAM: TPR repeat); Tery_2766 (Conserved hypothetical protein); Tery_2767 (PFAM: AAA ATPase, central region ATPase associated with various cellul); Tery_3716 (Hypothetical protein); Tery_3717 (ATPase-like protein); Tery_3718 (Conserved hypothetical protein); Tery_3719 (PFAM: protein of unknown function DUF323) -> Mixed, incl. ATPase, dynein-related, AAA domain, and Inactive STAND domain
dnaA (Chromosomal replication initiator protein DnaA); Tery_0008 (PFAM: DNA polymerase III, beta chain); topA (DNA topoisomerase I); Tery_0165 (PFAM: DNA recombination protein, RuvA); Tery_0168 (Holliday junction DNA helicase RuvA); Tery_0212 (TIGRFAM: DNA polymerase III, delta subunit); coaE (Dephospho-CoA kinase); Tery_0504 (TIGRFAM: DNA mismatch repair protein MutL); Tery_0546 (DNA polymerase I); Tery_0618 (Exonuclease RecJ); Tery_0644 (DNA repair protein RecN); dnaX (DNA polymerase III, subunits gamma and tau); radA (DNA repair protein RadA); mutM (Formamidopyrimidine-DNA glycosylase / DNA-(apurinic or apyrimidinic si); Tery_1149 (TIGRFAM: single-strand binding protein); recG (ATP-dependent DNA helicase RecG); ruvB (Holliday junction DNA helicase subunit RuvB); recR (DNA replication and repair protein RecR); Tery_1565 (TIGRFAM: DNA polymerase III, delta prime subunit); Tery_1571 (TIGRFAM: ATP-dependent DNA helicase, RecQ family); recF (DNA replication and repair protein RecF); Tery_1830 (KEGG: ava:Ava_3174 hypothetical protein); Tery_1889 (KEGG: syn:slr0603 DNA polymerase III alpha subunit [Contains: Ssp dnaE); Tery_1901 (TIGRFAM: DNA gyrase, A subunit); Tery_1905 (KEGG: ava:Ava_3748 DNA polymerase III subunit alpha); Tery_2383 (PFAM: TPR repeat Tetratricopeptide TPR_2); Tery_2533 (PFAM: UvrD/REP helicase); uvrB (Excinuclease ABC subunit B); recA (RecA protein); priA (Replication restart DNA helicase PriA); Tery_3185 (PFAM: single-strand binding protein/Primosomal replication protein n); Tery_3264 (TIGRFAM: ATP-dependent DNA helicase, RecQ family ATP-dependent DNA hel); uvrC (Excinuclease ABC subunit C); Tery_3530 (TIGRFAM: ATP-dependent DNA helicase, RecQ family); Tery_3566 (Hypothetical protein); ruvC (Holliday junction endonuclease RuvC); mutS (DNA mismatch repair protein MutS); Tery_3961 (KEGG: syn:sll2005 DNA gyrase subunit B [Contains: Ssp gyrB intein]); Tery_4150 (PFAM: metallophosphoesterase); gyrA (DNA gyrase subunit A); Tery_4190 (Exonuclease RecJ); Tery_4211 (KEGG: gvi:glr2548 hypothetical protein); Tery_4232 (TIGRFAM: ATP-dependent DNA helicase PcrA); Tery_4233 (PFAM: UvrD/REP helicase); uvrA (UvrA family protein); recO (DNA replication and repair protein RecO) -> Homologous recombination, and ATP-dependent activity, acting on DNA
Tery_1425 (TIGRFAM: transposase, IS605 OrfB family); Tery_1426 (Nucleoside phosphorylase-like); Tery_1427 (KEGG: sco:SCO2602 hypothetical protein); Tery_1429 (Conserved hypothetical protein); Tery_1430 (PFAM: ATPase associated with various cellular activities, AAA_5); Tery_1431 (Hypothetical protein) -> Mixed, incl. Nucleoside catabolic process, and Putative transposase DNA-binding domain
dnaA (Chromosomal replication initiator protein DnaA); Tery_0008 (PFAM: DNA polymerase III, beta chain); topA (DNA topoisomerase I); Tery_0165 (PFAM: DNA recombination protein, RuvA); Tery_0168 (Holliday junction DNA helicase RuvA); coaE (Dephospho-CoA kinase); Tery_0504 (TIGRFAM: DNA mismatch repair protein MutL); Tery_0546 (DNA polymerase I); Tery_0644 (DNA repair protein RecN); radA (DNA repair protein RadA); mutM (Formamidopyrimidine-DNA glycosylase / DNA-(apurinic or apyrimidinic si); recG (ATP-dependent DNA helicase RecG); ruvB (Holliday junction DNA helicase subunit RuvB); recR (DNA replication and repair protein RecR); Tery_1571 (TIGRFAM: ATP-dependent DNA helicase, RecQ family); recF (DNA replication and repair protein RecF); Tery_1901 (TIGRFAM: DNA gyrase, A subunit); Tery_2383 (PFAM: TPR repeat Tetratricopeptide TPR_2); Tery_2533 (PFAM: UvrD/REP helicase); uvrB (Excinuclease ABC subunit B); recA (RecA protein); Tery_3264 (TIGRFAM: ATP-dependent DNA helicase, RecQ family ATP-dependent DNA hel); uvrC (Excinuclease ABC subunit C); Tery_3530 (TIGRFAM: ATP-dependent DNA helicase, RecQ family); Tery_3566 (Hypothetical protein); ruvC (Holliday junction endonuclease RuvC); mutS (DNA mismatch repair protein MutS); Tery_3961 (KEGG: syn:sll2005 DNA gyrase subunit B [Contains: Ssp gyrB intein]); Tery_4150 (PFAM: metallophosphoesterase); gyrA (DNA gyrase subunit A); Tery_4211 (KEGG: gvi:glr2548 hypothetical protein); Tery_4232 (TIGRFAM: ATP-dependent DNA helicase PcrA); Tery_4233 (PFAM: UvrD/REP helicase); uvrA (UvrA family protein); recO (DNA replication and repair protein RecO) -> DNA damage, and DNA conformation change
Tery_0008 (PFAM: DNA polymerase III, beta chain); topA (DNA topoisomerase I); Tery_0165 (PFAM: DNA recombination protein, RuvA); Tery_0168 (Holliday junction DNA helicase RuvA); coaE (Dephospho-CoA kinase); Tery_0504 (TIGRFAM: DNA mismatch repair protein MutL); Tery_0546 (DNA polymerase I); Tery_0644 (DNA repair protein RecN); radA (DNA repair protein RadA); mutM (Formamidopyrimidine-DNA glycosylase / DNA-(apurinic or apyrimidinic si); recG (ATP-dependent DNA helicase RecG); ruvB (Holliday junction DNA helicase subunit RuvB); recR (DNA replication and repair protein RecR); Tery_1571 (TIGRFAM: ATP-dependent DNA helicase, RecQ family); Tery_2383 (PFAM: TPR repeat Tetratricopeptide TPR_2); Tery_2533 (PFAM: UvrD/REP helicase); uvrB (Excinuclease ABC subunit B); recA (RecA protein); Tery_3264 (TIGRFAM: ATP-dependent DNA helicase, RecQ family ATP-dependent DNA hel); uvrC (Excinuclease ABC subunit C); Tery_3530 (TIGRFAM: ATP-dependent DNA helicase, RecQ family); Tery_3566 (Hypothetical protein); ruvC (Holliday junction endonuclease RuvC); mutS (DNA mismatch repair protein MutS); Tery_4150 (PFAM: metallophosphoesterase); Tery_4232 (TIGRFAM: ATP-dependent DNA helicase PcrA); Tery_4233 (PFAM: UvrD/REP helicase); uvrA (UvrA family protein); recO (DNA replication and repair protein RecO) -> DNA damage, and UvrD-like helicase, ATP-binding domain
Tery_1729 (Conserved hypothetical protein); Tery_1731 (PFAM: protein of unknown function DUF323); Tery_1732 (ATPase-like protein); Tery_1734 (KEGG: mba:Mbar_A2860 hypothetical protein); Tery_1735 (Hypothetical protein) -> Mixed, incl. Trypsin-co-occurring domain 1, and ATPase, AAA-type, core
Tery_0008 (PFAM: DNA polymerase III, beta chain); topA (DNA topoisomerase I); Tery_0504 (TIGRFAM: DNA mismatch repair protein MutL); Tery_0546 (DNA polymerase I); Tery_0644 (DNA repair protein RecN); radA (DNA repair protein RadA); Tery_1571 (TIGRFAM: ATP-dependent DNA helicase, RecQ family); Tery_2383 (PFAM: TPR repeat Tetratricopeptide TPR_2); Tery_2533 (PFAM: UvrD/REP helicase); uvrB (Excinuclease ABC subunit B); recA (RecA protein); Tery_3264 (TIGRFAM: ATP-dependent DNA helicase, RecQ family ATP-dependent DNA hel); uvrC (Excinuclease ABC subunit C); Tery_3530 (TIGRFAM: ATP-dependent DNA helicase, RecQ family); Tery_3566 (Hypothetical protein); mutS (DNA mismatch repair protein MutS); Tery_4150 (PFAM: metallophosphoesterase); Tery_4232 (TIGRFAM: ATP-dependent DNA helicase PcrA); Tery_4233 (PFAM: UvrD/REP helicase); uvrA (UvrA family protein) -> Mixed, incl. Nucleotide excision repair, and DNA damage sensor activity
Tery_2232 (Hypothetical protein); Tery_2233 (Hypothetical protein); Tery_2234 (Hypothetical protein); Tery_2235 (Hypothetical protein); Tery_2236 (KEGG: mba:Mbar_A2597 hypothetical protein); Tery_2237 (Hypothetical protein) -> Mostly uncharacterized, incl. Bacterial-type flagellum organization
Tery_0008 (PFAM: DNA polymerase III, beta chain); topA (DNA topoisomerase I); Tery_0504 (TIGRFAM: DNA mismatch repair protein MutL); Tery_0546 (DNA polymerase I); Tery_1571 (TIGRFAM: ATP-dependent DNA helicase, RecQ family); Tery_2383 (PFAM: TPR repeat Tetratricopeptide TPR_2); Tery_3264 (TIGRFAM: ATP-dependent DNA helicase, RecQ family ATP-dependent DNA hel); Tery_3530 (TIGRFAM: ATP-dependent DNA helicase, RecQ family); Tery_3566 (Hypothetical protein); mutS (DNA mismatch repair protein MutS); Tery_4150 (PFAM: metallophosphoesterase) -> Mixed, incl. DNA helicase, ATP-dependent, RecQ type, and Mismatch repair
Tery_2068 (Hypothetical protein); Tery_2070 (KEGG: ana:alr3496 unknown protein); Tery_2071 (PFAM: protein of unknown function DUF323); Tery_2072 (PFAM: protein of unknown function DUF81); Tery_2073 (PFAM: Cupin 2, conserved barrel) -> Mixed, incl. Cupin 2, conserved barrel, and 23S rRNA-intervening sequence superfamily
Tery_0008 (PFAM: DNA polymerase III, beta chain); Tery_0504 (TIGRFAM: DNA mismatch repair protein MutL); Tery_0546 (DNA polymerase I); Tery_3530 (TIGRFAM: ATP-dependent DNA helicase, RecQ family); mutS (DNA mismatch repair protein MutS) -> Mismatch repair, and DNA-directed DNA polymerase activity
Tery_2657 (PFAM: nitroreductase); Tery_3562 (PFAM: nitroreductase); Tery_3959 (Redoxin); Tery_4075 (Conserved hypothetical protein); Tery_4076 (KEGG: ava:Ava_4765 hypothetical protein) -> Nitroreductase, and Peroxiredoxin, AhpC-type
Tery_3712 (Hypothetical protein); Tery_3713 (Hypothetical protein); Tery_3714 (Hypothetical protein); Tery_4451 (Hypothetical protein); Tery_4452 (PFAM: ATPase) -> Mixed, incl. Trypsin-co-occurring domain 1, and Cyclic nucleotide metabolic process
Tery_0058 (PFAM: pentapeptide repeat); Tery_0271 (PFAM: pentapeptide repeat); Tery_0401 (PFAM: pentapeptide repeat); Tery_0522 (PFAM: pentapeptide repeat); Tery_0523 (Hypothetical protein); Tery_0580 (PFAM: pentapeptide repeat); Tery_0734 (PFAM: pentapeptide repeat); Tery_0799 (PFAM: inner-membrane translocator); Tery_0800 (PFAM: ABC transporter related); Tery_0801 (KEGG: cpe:CPE1341 probable galactoside ABC transporter); Tery_1451 (PFAM: pentapeptide repeat periplasmic binding protein/LacI transcripti); Tery_1452 (KEGG: hch:HCH_05830 ABC-type branched-chain amino acid transport syste); Tery_1939 (Hypothetical protein); Tery_1940 (PfkB); Tery_1987 (PFAM: pentapeptide repeat); Tery_2093 (PFAM: pentapeptide repeat); Tery_2129 (PFAM: pentapeptide repeat); Tery_2416 (TIGRFAM: putative endoribonuclease L-PSP); Tery_2700 (PFAM: pentapeptide repeat); Tery_2706 (PFAM: pentapeptide repeat); Tery_2980 (PFAM: pentapeptide repeat); Tery_3276 (PFAM: pentapeptide repeat); Tery_3284 (PfkB); Tery_3417 (PFAM: pentapeptide repeat); Tery_3418 (PFAM: pentapeptide repeat); Tery_3483 (Hypothetical protein); Tery_3522 (PFAM: pentapeptide repeat); Tery_3672 (KEGG: ana:alr2986 unknown protein); Tery_3673 (PFAM: ABC transporter related); Tery_3674 (PFAM: basic membrane lipoprotein); Tery_3691 (PFAM: inner-membrane translocator); Tery_3692 (PFAM: inner-membrane translocator); Tery_3775 (PFAM: pentapeptide repeat); Tery_3776 (PFAM: TPR repeat pentapeptide repeat Tetratricopeptide TPR_2); Tery_4112 (PFAM: pentapeptide repeat); Tery_4286 (PFAM: pentapeptide repeat); Tery_4336 (PFAM: pentapeptide repeat) -> Pentapeptide repeat, and ABC transporter, permease
Tery_0058 (PFAM: pentapeptide repeat); Tery_0271 (PFAM: pentapeptide repeat); Tery_0401 (PFAM: pentapeptide repeat); Tery_0522 (PFAM: pentapeptide repeat); Tery_0523 (Hypothetical protein); Tery_0580 (PFAM: pentapeptide repeat); Tery_0734 (PFAM: pentapeptide repeat); Tery_1451 (PFAM: pentapeptide repeat periplasmic binding protein/LacI transcripti); Tery_1452 (KEGG: hch:HCH_05830 ABC-type branched-chain amino acid transport syste); Tery_1987 (PFAM: pentapeptide repeat); Tery_2093 (PFAM: pentapeptide repeat); Tery_2129 (PFAM: pentapeptide repeat); Tery_2416 (TIGRFAM: putative endoribonuclease L-PSP); Tery_2700 (PFAM: pentapeptide repeat); Tery_2706 (PFAM: pentapeptide repeat); Tery_2980 (PFAM: pentapeptide repeat); Tery_3276 (PFAM: pentapeptide repeat); Tery_3284 (PfkB); Tery_3417 (PFAM: pentapeptide repeat); Tery_3418 (PFAM: pentapeptide repeat); Tery_3522 (PFAM: pentapeptide repeat); Tery_3775 (PFAM: pentapeptide repeat); Tery_3776 (PFAM: TPR repeat pentapeptide repeat Tetratricopeptide TPR_2); Tery_4112 (PFAM: pentapeptide repeat); Tery_4286 (PFAM: pentapeptide repeat); Tery_4336 (PFAM: pentapeptide repeat) -> Pentapeptide repeat
Tery_0058 (PFAM: pentapeptide repeat); Tery_0271 (PFAM: pentapeptide repeat); Tery_0401 (PFAM: pentapeptide repeat); Tery_0580 (PFAM: pentapeptide repeat); Tery_0734 (PFAM: pentapeptide repeat); Tery_2093 (PFAM: pentapeptide repeat); Tery_2129 (PFAM: pentapeptide repeat); Tery_2416 (TIGRFAM: putative endoribonuclease L-PSP); Tery_2700 (PFAM: pentapeptide repeat); Tery_2706 (PFAM: pentapeptide repeat); Tery_2980 (PFAM: pentapeptide repeat); Tery_3276 (PFAM: pentapeptide repeat); Tery_3417 (PFAM: pentapeptide repeat); Tery_3418 (PFAM: pentapeptide repeat); Tery_3522 (PFAM: pentapeptide repeat); Tery_3775 (PFAM: pentapeptide repeat); Tery_3776 (PFAM: TPR repeat pentapeptide repeat Tetratricopeptide TPR_2); Tery_4112 (PFAM: pentapeptide repeat); Tery_4286 (PFAM: pentapeptide repeat); Tery_4336 (PFAM: pentapeptide repeat) -> Pentapeptide repeat
Tery_0058 (PFAM: pentapeptide repeat); Tery_0401 (PFAM: pentapeptide repeat); Tery_0580 (PFAM: pentapeptide repeat); Tery_0734 (PFAM: pentapeptide repeat); Tery_2093 (PFAM: pentapeptide repeat); Tery_2129 (PFAM: pentapeptide repeat); Tery_2980 (PFAM: pentapeptide repeat); Tery_3418 (PFAM: pentapeptide repeat); Tery_3776 (PFAM: TPR repeat pentapeptide repeat Tetratricopeptide TPR_2); Tery_4112 (PFAM: pentapeptide repeat); Tery_4286 (PFAM: pentapeptide repeat); Tery_4336 (PFAM: pentapeptide repeat) -> Pentapeptide repeat
Tery_0058 (PFAM: pentapeptide repeat); Tery_2093 (PFAM: pentapeptide repeat); Tery_2129 (PFAM: pentapeptide repeat); Tery_3418 (PFAM: pentapeptide repeat); Tery_3776 (PFAM: TPR repeat pentapeptide repeat Tetratricopeptide TPR_2) -> Pentapeptide repeats (9 copies), and Pentapeptide repeats (9 copies)
Tery_0580 (PFAM: pentapeptide repeat); Tery_0734 (PFAM: pentapeptide repeat); Tery_2980 (PFAM: pentapeptide repeat); Tery_4286 (PFAM: pentapeptide repeat); Tery_4336 (PFAM: pentapeptide repeat) -> Pentapeptide repeats (9 copies), and Thylakoid lumenal 15kDa protein 1-like
Tery_0799 (PFAM: inner-membrane translocator); Tery_0800 (PFAM: ABC transporter related); Tery_0801 (KEGG: cpe:CPE1341 probable galactoside ABC transporter); Tery_1940 (PfkB); Tery_3673 (PFAM: ABC transporter related); Tery_3674 (PFAM: basic membrane lipoprotein); Tery_3691 (PFAM: inner-membrane translocator); Tery_3692 (PFAM: inner-membrane translocator) -> Mixed, incl. ABC transporter, permease, and Periplasmic binding protein
Tery_0102 (Hypothetical protein); Tery_0177 (Hypothetical protein); Tery_0178 (GUN4-like); Tery_0991 (Hypothetical protein); Tery_1180 (KEGG: syn:sll0443 hypothetical protein); Tery_1181 (Hypothetical protein); Tery_1182 (Hypothetical protein); Tery_1183 (Hypothetical protein); Tery_1184 (KEGG: ddi:DDB0189873 hypothetical protein); Tery_1185 (Hypothetical protein); Tery_1186 (KEGG: cal:orf19.2629 coiled-coil protein necessary for protein transpo); Tery_1190 (KEGG: syn:sll0444 hypothetical protein); Tery_1191 (Hypothetical protein); Tery_1463 (Hypothetical protein); Tery_1464 (Hypothetical protein); Tery_1465 (Putative signal transduction protein with Nacht domain); Tery_1485 (KEGG: mlo:mlr7555 hypothetical protein); Tery_1487 (Hypothetical protein); Tery_1488 (Hypothetical protein); Tery_1696 (Transposase, IS4 family); Tery_1697 (Hypothetical protein); Tery_1934 (KEGG: hypothetical protein); Tery_2015 (Transposase, IS4 family); Tery_2016 (Hypothetical protein); Tery_2449 (PFAM: Alcohol dehydrogenase, zinc-binding Alcohol dehydrogenase GroES-); Tery_2450 (KEGG: xft:PD0409 hypothetical protein); Tery_2453 (Hypothetical protein); Tery_3090 (Hypothetical protein); Tery_3091 (Hypothetical protein); Tery_3137 (Hypothetical protein); Tery_3138 (Hypothetical protein); Tery_3139 (Hypothetical protein); Tery_4291 (Hypothetical protein); Tery_4292 (Transposase); Tery_4295 (KEGG: ava:Ava_C0173 hypothetical protein); Tery_4296 (Hypothetical protein); Tery_4297 (Hypothetical protein); Tery_4413 (Hypothetical protein); Tery_4414 (Hypothetical protein); Tery_4438 (Hypothetical protein); Tery_4439 (Hypothetical protein); Tery_4560 (Transposase); Tery_4561 (Hypothetical protein); Tery_4562 (KEGG: cvi:CV3035 probable transposase); Tery_4575 (KEGG: syw:SYNW0430 hypothetical protein); Tery_4849 (Hypothetical protein); Tery_4868 (Hypothetical protein); Tery_4869 (Hypothetical protein); Tery_4889 (Hypothetical protein); Tery_4890 (Hypothetical protein); Tery_4921 (Hypothetical protein); Tery_4922 (Hypothetical protein); Tery_4923 (Hypothetical protein); Tery_4924 (KEGG: ava:Ava_C0088 putative transposase) -> Mixed, incl. Transposase activity, and mRNA catabolic process
Tery_0102 (Hypothetical protein); Tery_0991 (Hypothetical protein); Tery_1696 (Transposase, IS4 family); Tery_1697 (Hypothetical protein); Tery_2015 (Transposase, IS4 family); Tery_2016 (Hypothetical protein); Tery_3090 (Hypothetical protein); Tery_3091 (Hypothetical protein); Tery_3138 (Hypothetical protein); Tery_3139 (Hypothetical protein); Tery_4291 (Hypothetical protein); Tery_4292 (Transposase); Tery_4295 (KEGG: ava:Ava_C0173 hypothetical protein); Tery_4296 (Hypothetical protein); Tery_4297 (Hypothetical protein); Tery_4413 (Hypothetical protein); Tery_4414 (Hypothetical protein); Tery_4438 (Hypothetical protein); Tery_4439 (Hypothetical protein); Tery_4560 (Transposase); Tery_4561 (Hypothetical protein); Tery_4562 (KEGG: cvi:CV3035 probable transposase); Tery_4849 (Hypothetical protein); Tery_4868 (Hypothetical protein); Tery_4869 (Hypothetical protein); Tery_4889 (Hypothetical protein); Tery_4890 (Hypothetical protein); Tery_4921 (Hypothetical protein); Tery_4922 (Hypothetical protein); Tery_4923 (Hypothetical protein); Tery_4924 (KEGG: ava:Ava_C0088 putative transposase) -> Transposase activity
Tery_0102 (Hypothetical protein); Tery_0991 (Hypothetical protein); Tery_1696 (Transposase, IS4 family); Tery_1697 (Hypothetical protein); Tery_2015 (Transposase, IS4 family); Tery_2016 (Hypothetical protein); Tery_3090 (Hypothetical protein); Tery_3091 (Hypothetical protein); Tery_3138 (Hypothetical protein); Tery_3139 (Hypothetical protein); Tery_4291 (Hypothetical protein); Tery_4292 (Transposase); Tery_4413 (Hypothetical protein); Tery_4414 (Hypothetical protein); Tery_4438 (Hypothetical protein); Tery_4439 (Hypothetical protein); Tery_4560 (Transposase); Tery_4561 (Hypothetical protein); Tery_4562 (KEGG: cvi:CV3035 probable transposase); Tery_4849 (Hypothetical protein); Tery_4868 (Hypothetical protein); Tery_4869 (Hypothetical protein); Tery_4889 (Hypothetical protein); Tery_4890 (Hypothetical protein) -> Transposase activity
Tery_0102 (Hypothetical protein); Tery_0991 (Hypothetical protein); Tery_1696 (Transposase, IS4 family); Tery_1697 (Hypothetical protein); Tery_2015 (Transposase, IS4 family); Tery_2016 (Hypothetical protein); Tery_3138 (Hypothetical protein); Tery_3139 (Hypothetical protein); Tery_4291 (Hypothetical protein); Tery_4292 (Transposase); Tery_4413 (Hypothetical protein); Tery_4414 (Hypothetical protein); Tery_4438 (Hypothetical protein); Tery_4439 (Hypothetical protein); Tery_4849 (Hypothetical protein); Tery_4889 (Hypothetical protein); Tery_4890 (Hypothetical protein) -> Transposase activity
